A KEGG organism pathway
Organism: Diprion similis (Eukaryotes > Animals > Insects > Hymenoptera)
Projected from a reference pathway through KEGG orthologs, so not all of it need apply to this organism.

Reactions:
- Riboflavin => FMN. ATP + Riboflavin <=> ADP + FMN (R00549, EC 2.7.1.26). Catalysed by riboflavin kinase: 124405600, 124416085.
- FMN => FAD. ATP + FMN <=> Diphosphate + FAD (R00161, EC 2.7.7.2). Catalysed by FAD synthetase: 124406486, 124408159.
- FMN => Riboflavin. FMN + H2O <=> Riboflavin + Orthophosphate (R00548, EC 3.1.3.2). Catalysed by low molecular weight phosphotyrosine protein phosphatase: 124411918; lysosomal acid phosphatase: 124406292, Acph-1 (124408306), 124409045, 124409902.
- Riboflavin => Reduced riboflavin. Reduced riboflavin + NADP+ <=> Riboflavin + NADPH + H+ (R05707, EC 1.5.1.30). Catalysed by biliverdin reductase / flavin reductase: 124411805.
- FAD => FADH2. FAD + NADPH + H+ <=> FADH2 + NADP+ (R09520, EC 1.5.1.30). Catalysed by biliverdin reductase / flavin reductase: 124411805.

The pathway described above: Riboflavin metabolism - Diprion similis
KEGG pathway dsm00740
Class: Metabolism > Metabolism of cofactors and vitamins
